Organism: Flaviflexus ciconiae. Proteins placed by automatic annotation (unreviewed entries).

Sub-pathway: (S)-tetrahydrodipicolinate from L-aspartate
Step 1 of 4: aspartate kinase (EC 2.7.2.4). Genes: EJ997_10935 (A0A3Q9G8R4)
  L-aspartate + ATP = 4-phospho-L-aspartate + ADP [RHEA:23776]
Step 2 of 4: aspartate-semialdehyde dehydrogenase (EC 1.2.1.11). Genes: asd (EJ997_10940, A0A3S9PZN8)
  L-aspartate 4-semialdehyde + phosphate + NADP(+) = 4-phospho-L-aspartate + NADPH + H(+) [RHEA:24284]
Step 3 of 4: 4-hydroxy-tetrahydrodipicolinate synthase (EC 4.3.3.7). Genes: dapA (EJ997_01395, A0A3Q9G0J5)
  L-aspartate 4-semialdehyde + pyruvate = (2S,4S)-4-hydroxy-2,3,4,5-tetrahydrodipicolinate + H2O + H(+) [RHEA:34171]
Step 4 of 4: 4-hydroxy-tetrahydrodipicolinate reductase (EC 1.17.1.8). Genes: dapB (EJ997_01380, A0A3Q9G638)
  (S)-2,3,4,5-tetrahydrodipicolinate + NAD(+) + H2O = (2S,4S)-4-hydroxy-2,3,4,5-tetrahydrodipicolinate + NADH + H(+) [RHEA:35323]
  (S)-2,3,4,5-tetrahydrodipicolinate + NADP(+) + H2O = (2S,4S)-4-hydroxy-2,3,4,5-tetrahydrodipicolinate + NADPH + H(+) [RHEA:35331]

Sub-pathway: DL-2,6-diaminopimelate from (S)-tetrahydrodipicolinate
Step 1 of 1: diaminopimelate dehydrogenase (EC 1.4.1.16). Genes: EJ997_12780 (A0A3S9Q0D2)
  meso-2,6-diaminopimelate + NADP(+) + H2O = (S)-2-amino-6-oxoheptanedioate + NH4(+) + NADPH + H(+) [RHEA:13561]

Sub-pathway: L-lysine from DL-2,6-diaminopimelate
Step 1 of 1: diaminopimelate decarboxylase (EC 4.1.1.20). Genes: lysA (EJ997_07030, A0A3S9PXH9)
  meso-2,6-diaminopimelate + H(+) = L-lysine + CO2 [RHEA:15101]

Pathway: L-lysine biosynthesis via DAP pathway (amino-acid biosynthesis) in Flaviflexus ciconiae.
